Riboflavin biosynthesis in Brassica oleracea var. oleracea

Class: Cofactor biosynthesis. Proteins placed by automatic annotation (unreviewed entries).

Sub-pathway: 5-amino-6-(D-ribitylamino)uracil from GTP
Step 1 of 4: GTP cyclohydrolase II (EC 3.5.4.25). Genes: Bo2g025470 (A0A0D3AKX1), Bo3g101440 (A0A0D3BF54), Bo9g018040 (A0A0D3E253)
  GTP + 4 H2O = 2,5-diamino-6-hydroxy-4-(5-phosphoribosylamino)-pyrimidine + formate + 2 phosphate + 3 H(+) [RHEA:23704]
Step 3 of 4: 5-amino-6-(5-phosphoribosylamino)uracil reductase (EC 1.1.1.193). Genes: Bo3g134420 (A0A0D3BHS6)
  5-amino-6-(5-phospho-D-ribitylamino)uracil + NADP(+) = 5-amino-6-(5-phospho-D-ribosylamino)uracil + NADPH + H(+) [RHEA:17845]
  5-amino-6-(5-phospho-D-ribosylamino)uracil + H2O = 5,6-diaminouracil + D-ribose 5-phosphate [RHEA:55020]
  2,5-diamino-6-hydroxy-4-(5-phosphoribosylamino)-pyrimidine + H2O = 2,5,6-triamino-4-hydroxypyrimidine + D-ribose 5-phosphate [RHEA:23436]

Sub-pathway: riboflavin from 2-hydroxy-3-oxobutyl phosphate and 5-amino-6-(D-ribitylamino)uracil
Step 1 of 2: 6,7-dimethyl-8-ribityllumazine synthase (EC 2.5.1.78). Genes: Bo3g037060 (A0A0D3B6N1), Bo4g194780 (A0A0D3C665)
  (2S)-2-hydroxy-3-oxobutyl phosphate + 5-amino-6-(D-ribitylamino)uracil = 6,7-dimethyl-8-(1-D-ribityl)lumazine + phosphate + 2 H2O + H(+) [RHEA:26152]

Not placed at a step:
Other members. Genes: Bo3g162860 (A0A0D3BKT8), Bo7g107240 (A0A0D3DF76), Bo8g101120 (A0A0D3DW11)
